MapMan bin: Protein modification > phosphorylation > CAMK protein kinase superfamily > SNF1-related SnRK1 kinase complex > regulatory subunit gamma
Species: Capsicum annuum
Database: MapMan bin assignment (PLAZA 5.0)
Identifier: 18.4.5.1.3
Parent bin: Protein modification > phosphorylation > CAMK protein kinase superfamily > SNF1-related SnRK1 kinase complex

Genes assigned to this bin (2):
- CAN.G352.18
- CAN.G38.23
